# Cell wall organisation > cutin and suberin > cuticular lipid formation > alkane-forming pathway > CER1-CER3 alkane-forming complex

Organism: Asparagus officinalis
Source: MapMan bin assignment (PLAZA 5.0)

Cell wall organisation > cutin and suberin > cuticular lipid formation > alkane-forming pathway > CER1-CER3 alkane-forming complex > aldehyde decarbonylase component CER1 (3):
evm.TU.AsparagusV1_06.511.V1.1, evm.TU.AsparagusV1_07.1988.V1.1, evm.TU.AsparagusV1_10.1903.V1.1

Cell wall organisation > cutin and suberin > cuticular lipid formation > alkane-forming pathway > CER1-CER3 alkane-forming complex > aldehyde-generating component CER3 (3):
- evm.TU.AsparagusV1_01.3441.V1.1
- evm.TU.AsparagusV1_05.3442.V1.1
- evm.TU.AsparagusV1_05.2557.V1.1

Cell wall organisation > cutin and suberin > cuticular lipid formation > alkane-forming pathway > CER1-CER3 alkane-forming complex > electron supply module (6):
evm.TU.AsparagusV1_08.38.V1.1 evm.TU.AsparagusV1_04.3389.V1.1 evm.TU.AsparagusV1_09.858.V1.1 evm.TU.AsparagusV1_09.865.V1.1 evm.TU.AsparagusV1_06.1977.V1.1 evm.TU.AsparagusV1_07.854.V1.1

Identifier: 21.9.1.7.1
Parent bin: Cell wall organisation > cutin and suberin > cuticular lipid formation > alkane-forming pathway
Child terms with annotated genes: Cell wall organisation > cutin and suberin > cuticular lipid formation > alkane-forming pathway > CER1-CER3 alkane-forming complex > aldehyde decarbonylase component CER1 (3); Cell wall organisation > cutin and suberin > cuticular lipid formation > alkane-forming pathway > CER1-CER3 alkane-forming complex > aldehyde-generating component CER3 (3); Cell wall organisation > cutin and suberin > cuticular lipid formation > alkane-forming pathway > CER1-CER3 alkane-forming complex > electron supply module (6)
